# Base excision repair - Halosimplex pelagicum
KEGG pathway hpel03410
Organism: Halosimplex pelagicum (Prokaryotes > Archaea > Methanobacteriota > Halosimplex)
Derived from the reference map by orthology, which does not show that the pathway is active here.
Class: Genetic Information Processing > Replication and repair

[Genes]
  HZS54_15085: 8-oxoguanine DNA glycosylase [K03660; EC 3.2.2.-, 4.2.99.18]
  HZS54_13945: endonuclease III [K10773; EC 3.2.2.-, 4.2.99.18]
  nth (HZS54_25240): endonuclease III [K10773; EC 3.2.2.-, 4.2.99.18]
  HZS54_23400: A/G-specific adenine glycosylase [K03575; EC 3.2.2.31]
  HZS54_03375: DNA polymerase sliding clamp [K04802]
  HZS54_11260: DNA polymerase sliding clamp [K04802]
  fen (HZS54_00825): flap endonuclease-1 [K04799; EC 3.1.-.-]
  HZS54_12380: flap structure-specific endonuclease [K04799; EC 3.1.-.-]
  HZS54_20915: ATP-dependent DNA ligase [K10747; EC 6.5.1.1, 6.5.1.6, 6.5.1.7]
  HZS54_21295: DNA-3-methyladenine glycosylase 2 family protein [K01247; EC 3.2.2.21]
  HZS54_01665: uracil-DNA glycosylase [K21929; EC 3.2.2.27]
  HZS54_02445: uracil-DNA glycosylase [K21929; EC 3.2.2.27]
  HZS54_17445: uracil-DNA glycosylase [K21929; EC 3.2.2.27]
  HZS54_08390: deoxyribonuclease IV [K01151; EC 3.1.21.2]
  HZS54_03320: DHH family phosphoesterase [K07462; EC 3.1.-.-]
  ligA (HZS54_12020): NAD-dependent DNA ligase LigA [K01972; EC 6.5.1.2]
  ligA (HZS54_24495): NAD-dependent DNA ligase LigA [K01972; EC 6.5.1.2]
